Cellulose biosynthesis

Organism: Coffea canephora
Source: Plant Reactome R-CCN-1119314; GO: cellulose biosynthetic process (GO:0030244)

Inferred computationally, by protein orthology, from the curated rice pathway; names of forms and residue numbers follow that pathway's proteins.

Part of: Carbohydrate metabolism

Steps:

1. Cellulose synthase (UDP-forming)
Inputs: UDP-Glc [cytosol] + (1,4-beta-D-glucan) [plant-type cell wall]
Outputs: UDP [cytosol] + (1,4-beta-D-glucan) [plant-type cell wall]
Catalyst: cellulose synthase [plasma membrane], cellulose synthase (UDP-forming) activity (EC 2.4.1.12)
Where:
  UDP-Glc = UDP-alpha-D-glucose(2-)
  cellulose synthase = any of GSCOC_T00038450001, GSCOC_T00040987001, GSCOC_T00026598001, GSCOC_T00013996001, GSCOC_T00041223001, GSCOC_T00002122001, GSCOC_T00025162001, GSCOC_T00016263001

Genes (8): GSCOC_T00002122001, GSCOC_T00013996001, GSCOC_T00016263001, GSCOC_T00025162001, GSCOC_T00026598001, GSCOC_T00038450001, GSCOC_T00040987001, GSCOC_T00041223001